A KEGG organism pathway
Organism: Eleginops maclovinus (Patagonian blennie) (Eukaryotes > Animals > Fishes > other Teleostei)
The steps and any description are KEGG's general ones. This genome's genes are matched to them by orthology.

Genes:
* 134868556: dystroglycan 1 [K06265]
* dag1 (134883400): dystroglycan 1 [K06265]
* 134865784: transferrin receptor protein 1-like [K06503]
* tfr1b (134884164): LOW QUALITY PROTEIN: transferrin receptor 1b [K06503]
* lamp2 (134860034): lysosome-associated membrane glycoprotein 2 isoform X1 [K06528]
* lamp1a (134863154): lysosome-associated membrane glycoprotein 1a [K06528]
* lamp1b (134867085): lysosome-associated membrane glycoprotein 1b [K06528]
* nrp2a (134861031): neuropilin-2a isoform X1 [K06819]
* 134867319: neuropilin-2-like isoform X1 [K06819]
* myh9a (134864450): LOW QUALITY PROTEIN: myosin-9a [K10352]
* 134864549: LOW QUALITY PROTEIN: myosin-10-like [K10352]
* myh11a (134864798): myosin-11a isoform X1 [K10352]
* 134877810: myosin-11-like isoform X1 [K10352]
* 134877828: myosin-10 isoform X1 [K10352]
* 134878206: myosin-9-like isoform X1 [K10352]
* 134859579: protocadherin delta 1 [K16498]
* pcdh20l (134859850): protocadherin delta 1 [K16498]
* pcdh11 (134860346): protocadherin delta 1 [K16498]
* pcdh20 (134862683): protocadherin delta 1 [K16498]
* 134863879: protocadherin delta 1 [K16498]
* pcdh7a (134863991): protocadherin delta 1 [K16498]
* pcdh1a (134872479): protocadherin delta 1 [K16498]
* pcdh7b (134876129): protocadherin delta 1 [K16498]

The pathway described above: Virion - Lassa virus and SFTS virus - Eleginops maclovinus (Patagonian blennie)
KEGG pathway emac03273
Class: Genetic Information Processing > Information processing in viruses
